Glycine, serine and threonine metabolism in unclassified Clostridiales 4 (metagenomic species pangenome msp_0796)
Subsystem of Gut microbiome atlas model msp_0796, a genome-scale metabolic model of unclassified Clostridiales 4 (metagenomic species pangenome msp_0796). It holds 14 reactions.
The model file names no subsystems; reactions are grouped by the subsystem or pathway that their identifiers have in BiGG, VMH, KEGG or MetaCyc, so a group may be only a fragment of its pathway.

- CoA + L-2-Amino-acetoacetate => Acetyl-CoA + Glycine in the cytosol. Succinyl-CoA:glycine C-succinyl-transferase(decarboxylating) (EC 2.3.1.29, 2.3.1.37), no gene assigned.
- 2-Oxoglutarate + Glycine <=> L-Glutamate + Glyoxalate in the cytosol. Glycine:2-oxoglutarate aminotransferase (EC 2.6.1.4), no gene assigned.
- H2O + Glycine + 5-10-Methylenetetrahydrofolate <=> L-Serine + Tetrahydrofolate in the cytosol. 5,10-Methylenetetrahydrofolate:glycine hydroxymethyltransferase (EC 2.1.2.1), no gene assigned.
- L-Serine => NH3 + Pyruvate in the cytosol. L-serine ammonia-lyase (EC 4.2.1.13, 4.3.1.15, 4.3.1.17, 4.3.1.19), no gene assigned.
- L-Serine + Indoleglycerol phosphate => H2O + L-Tryptophan + Glyceraldehyde3-phosphate in the cytosol. L-Serine hydro-lyase (adding indoleglycerol-phosphate) (EC 4.2.1.20), no gene assigned.
- ATP + L-Aspartate + H+ <=> ADP + 4-Phospho-L-aspartate in the cytosol. ATP:L-aspartate 4-phosphotransferase (EC 2.7.2.4), no gene assigned.
- NADP + Phosphate + L-Aspartate4-semialdehyde <=> NADPH + 4-Phospho-L-aspartate in the cytosol. L-Aspartate-4-semialdehyde:NADP+ oxidoreductase (phosphorylating) (EC 1.2.1.11), no gene assigned.
- H2O + phosphoserine => Phosphate + L-Serine + H+ in the cytosol. L-O-Phosphoserine phosphohydrolase (EC 3.1.3.3), no gene assigned.
- H2O + O2 + Sarcosine => H2O2 + Glycine + Formaldehyde in the cytosol. Sarcosine:oxygen oxidoreductase (demethylating) (EC 1.5.3.1), no gene assigned.
- H2O + Cystathionine <=> NH3 + L-Cysteine + 2-Oxobutyrate in the cytosol. L-Cystathionine Lysteine-lyase (deaminating) (EC 4.4.1.1), no gene assigned.
- NADH + H+ + L-2-Amino-acetoacetate => NAD + L-Threonine in the cytosol. L-Threonine:NAD+ oxidoreductase (EC 1.1.1.103), no gene assigned.
- NADH + H+ + 3-Phosphonooxypyruvate => NAD + 3-Phosphoglycerate in the cytosol. 3-Phospho-D-glycerate:NAD+ 2-oxidoreductase (EC 1.1.1.95), no gene assigned.
- ATP + L-Homoserine => ADP + O-Phospho-L-homoserine in the cytosol. ATP:L-homoserine O-phosphotransferase (EC 2.7.1.39), no gene assigned.
- NAD + Dihydrolipolprotein <=> NADH + H+ + Lipoylprotein in the cytosol. dihydrolipoylprotein:NAD+ oxidoreductase (EC 1.8.1.4), no gene assigned.